Organism: Clathrospora elynae. Proteins placed by automatic annotation (unreviewed entries).

Sub-pathway: L-histidine from 5-phospho-alpha-D-ribose 1-diphosphate
Step 1 of 9: ATP phosphoribosyltransferase (EC 2.4.2.17). Genes: EJ02DRAFT_344839 (A0A6A5SRH9)
  1-(5-phospho-beta-D-ribosyl)-ATP + diphosphate = 5-phospho-alpha-D-ribose 1-diphosphate + ATP [RHEA:18473]
Step 3 of 9: phosphoribosyl-AMP cyclohydrolase (EC 3.5.4.19); phosphoribosyl-ATP diphosphatase (EC 3.6.1.31); histidinol dehydrogenase (EC 1.1.1.23). Genes: EJ02DRAFT_397971 (A0A6A5SY78)
  1-(5-phospho-beta-D-ribosyl)-5'-AMP + H2O = 1-(5-phospho-beta-D-ribosyl)-5-[(5-phospho-beta-D-ribosylamino)methylideneamino]imidazole-4-carboxamide [RHEA:20049]
  1-(5-phospho-beta-D-ribosyl)-ATP + H2O = 1-(5-phospho-beta-D-ribosyl)-5'-AMP + diphosphate + H(+) [RHEA:22828]
  L-histidinol + 2 NAD(+) + H2O = L-histidine + 2 NADH + 3 H(+) [RHEA:20641]
Step 4 of 9: 1-(5-phosphoribosyl)-5-[(5-phosphoribosylamino)methylideneamino]imidazole-4-carboxamide isomerase (EC 5.3.1.16). Genes: EJ02DRAFT_348845 (A0A6A5SL76)
  1-(5-phospho-beta-D-ribosyl)-5-[(5-phospho-beta-D-ribosylamino)methylideneamino]imidazole-4-carboxamide = 5-[(5-phospho-1-deoxy-D-ribulos-1-ylimino)methylamino]-1-(5-phospho-beta-D-ribosyl)imidazole-4-carboxamide [RHEA:15469]
Step 5 of 9: imidazole glycerol-phosphate synthase (EC 4.3.2.10); glutaminase (EC 3.5.1.2). Genes: EJ02DRAFT_423696 (A0A6A5SJ84)
  5-[(5-phospho-1-deoxy-D-ribulos-1-ylimino)methylamino]-1-(5-phospho-beta-D-ribosyl)imidazole-4-carboxamide + L-glutamine = D-erythro-1-(imidazol-4-yl)glycerol 3-phosphate + 5-amino-1-(5-phospho-beta-D-ribosyl)imidazole-4-carboxamide + L-glutamate + H(+) [RHEA:24793]
  L-glutamine + H2O = L-glutamate + NH4(+) [RHEA:15889]
Step 6 of 9: imidazoleglycerol-phosphate dehydratase (EC 4.2.1.19). Genes: EJ02DRAFT_428010 (A0A6A5S769)
  D-erythro-1-(imidazol-4-yl)glycerol 3-phosphate = 3-(imidazol-4-yl)-2-oxopropyl phosphate + H2O [RHEA:11040]
Step 8 of 9: histidinol-phosphatase (EC 3.1.3.15). Genes: EJ02DRAFT_351065 (A0A6A5SSA3)
  L-histidinol phosphate + H2O = L-histidinol + phosphate [RHEA:14465]

Pathway: L-histidine biosynthesis (amino-acid biosynthesis) in Clathrospora elynae.
